A KEGG organism pathway
Organism: Methylocaldum marinum (Prokaryotes > Bacteria > other Gammaproteobacteria > Methylocaldum)
Genes are placed on KEGG's reference pathway by orthology. The organism may not use every step.

[Reaction sequence 1 (genes listed for only part of it)]
Step 1: L-Aspartate => 4-Phospho-L-aspartate. ATP + L-Aspartate <=> ADP + 4-Phospho-L-aspartate (R00480, EC 2.7.2.4). Catalysed by aspartate kinase: sS8_2650.
Step 2: 4-Phospho-L-aspartate => L-Aspartate 4-semialdehyde. L-Aspartate 4-semialdehyde + Orthophosphate + NADP+ <=> 4-Phospho-L-aspartate + NADPH + H+ (R02291, EC 1.2.1.11). Catalysed by aspartate-semialdehyde dehydrogenase: sS8_5611.
Step 3: L-Aspartate 4-semialdehyde => (2S,4S)-4-Hydroxy-2,3,4,5-tetrahydrodipicolinate. Reaction R10147. No gene is listed for this step.
Step 4: (2S,4S)-4-Hydroxy-2,3,4,5-tetrahydrodipicolinate => 2,3,4,5-Tetrahydrodipicolinate. 2,3,4,5-Tetrahydrodipicolinate + NAD+ + H2O <=> (2S,4S)-4-Hydroxy-2,3,4,5-tetrahydrodipicolinate + NADH + H+ (R04198, EC 1.17.1.8). Catalysed by 4-hydroxy-tetrahydrodipicolinate reductase: sS8_2737. Alternatively: 2,3,4,5-Tetrahydrodipicolinate + NADP+ + H2O <=> (2S,4S)-4-Hydroxy-2,3,4,5-tetrahydrodipicolinate + NADPH + H+ (R04199, EC 1.17.1.8). Catalysed by 4-hydroxy-tetrahydrodipicolinate reductase: sS8_2737.
Step 5: 2,3,4,5-Tetrahydrodipicolinate => N-Succinyl-2-L-amino-6-oxoheptanedioate. Succinyl-CoA + 2,3,4,5-Tetrahydrodipicolinate + H2O <=> CoA + N-Succinyl-2-L-amino-6-oxoheptanedioate (R04365, EC 2.3.1.117). Catalysed by 2,3,4,5-tetrahydropyridine-2,6-dicarboxylate N-succinyltransferase: sS8_2679.
Step 6: N-Succinyl-2-L-amino-6-oxoheptanedioate <=> N-Succinyl-LL-2,6-diaminoheptanedioate. N-Succinyl-LL-2,6-diaminoheptanedioate + 2-Oxoglutarate <=> N-Succinyl-2-L-amino-6-oxoheptanedioate + L-Glutamate (R04475, EC 2.6.1.17). Catalysed by acetylornithine/N-succinyldiaminopimelate aminotransferase: sS8_4316; N-succinyldiaminopimelate aminotransferase: sS8_2678.
Step 7: N-Succinyl-LL-2,6-diaminoheptanedioate => LL-2,6-Diaminoheptanedioate. N-Succinyl-LL-2,6-diaminoheptanedioate + H2O <=> Succinate + LL-2,6-Diaminoheptanedioate (R02734, EC 3.5.1.18). Catalysed by succinyl-diaminopimelate desuccinylase: sS8_1563.
Step 8: LL-2,6-Diaminoheptanedioate <=> meso-2,6-Diaminoheptanedioate. Reaction R02735. No gene is listed for this step.
Step 9: meso-2,6-Diaminoheptanedioate => L-Lysine. meso-2,6-Diaminoheptanedioate <=> L-Lysine + CO2 (R00451, EC 4.1.1.20). Catalysed by diaminopimelate decarboxylase: sS8_1006.

[Further reactions]
2-Oxoadipate <=> L-2-Aminoadipate. L-2-Aminoadipate + 2-Oxoglutarate <=> 2-Oxoadipate + L-Glutamate (R01939, EC 2.6.1.39). Catalysed by 2-aminoadipate transaminase: sS8_4490.
meso-2,6-Diaminoheptanedioate => UDP-N-acetylmuramoyl-L-alanyl-gamma-D-glutamyl-meso-2,6-diaminopimelate. ATP + UDP-N-acetylmuramoyl-L-alanyl-D-glutamate + meso-2,6-Diaminoheptanedioate <=> ADP + Orthophosphate + UDP-N-acetylmuramoyl-L-alanyl-gamma-D-glutamyl-meso-2,6-diaminopimelate (R02788, EC 6.3.2.13). Catalysed by UDP-N-acetylmuramoyl-L-alanyl-D-glutamate--2,6-diaminopimelate ligase: sS8_4639.
UDP-N-acetylmuramoyl-L-alanyl-gamma-D-glutamyl-meso-2,6-diaminopimelate => UDP-N-acetylmuramoyl-L-alanyl-D-glutamyl-6-carboxy-L-lysyl-D-alanyl-D-alanine. ATP + UDP-N-acetylmuramoyl-L-alanyl-gamma-D-glutamyl-meso-2,6-diaminopimelate + D-Alanyl-D-alanine <=> ADP + Orthophosphate + UDP-N-acetylmuramoyl-L-alanyl-D-glutamyl-6-carboxy-L-lysyl-D-alanyl-D-alanine (R04617, EC 6.3.2.10). Catalysed by UDP-N-acetylmuramoyl-tripeptide--D-alanyl-D-alanine ligase: sS8_4640.
L-Homoserine <=> L-Aspartate 4-semialdehyde. L-Homoserine + NAD+ <=> L-Aspartate 4-semialdehyde + NADH + H+ (R01773, EC 1.1.1.3). Catalysed by homoserine dehydrogenase: sS8_4447.
L-Homoserine <=> L-Aspartate 4-semialdehyde. L-Homoserine + NADP+ <=> L-Aspartate 4-semialdehyde + NADPH + H+ (R01775, EC 1.1.1.3). Catalysed by homoserine dehydrogenase: sS8_4447.

This pathway is Lysine biosynthesis - Methylocaldum marinum.
KEGG pathway mmai00300
Class: Metabolism > Amino acid metabolism
